Organism: Acinetobacter tianfuensis. Proteins placed by automatic annotation (unreviewed entries).

Sub-pathway: adenosylcobalamin from cob(II)yrinate a,c-diamide
Step 2 of 7: corrinoid adenosyltransferase (EC 2.5.1.17). Genes: D7V32_05845 (A0A3A8EEE5)
  2 cob(II)yrinate a,c diamide + reduced [electron-transfer flavoprotein] + 2 ATP = 2 adenosylcob(III)yrinate a,c-diamide + 2 triphosphate + oxidized [electron-transfer flavoprotein] + 3 H(+) [RHEA:11528]
  2 cob(II)alamin + reduced [electron-transfer flavoprotein] + 2 ATP = 2 adenosylcob(III)alamin + 2 triphosphate + oxidized [electron-transfer flavoprotein] + 3 H(+) [RHEA:28671]
Step 5 of 7: adenosylcobinamide-phosphate guanylyltransferase (EC 2.7.7.62); adenosylcobinamide kinase (EC 2.7.1.156). Genes: D7V32_14685 (A0A3A8E5V0)
  adenosylcob(III)inamide phosphate + GTP + H(+) = adenosylcob(III)inamide-GDP + diphosphate [RHEA:22712]
  adenosylcob(III)inamide + ATP = adenosylcob(III)inamide phosphate + ADP + H(+) [RHEA:15769]
  adenosylcob(III)inamide + GTP = adenosylcob(III)inamide phosphate + GDP + H(+) [RHEA:15765]
Step 7 of 7: adenosylcobinamide-GDP ribazoletransferase (EC 2.7.8.26). Genes: cobS (D7V32_14700, A0A3A8EKW3)
  alpha-ribazole 5'-phosphate + adenosylcob(III)inamide-GDP = adenosylcob(III)alamin 5'-phosphate + GMP + H(+) [RHEA:23560]
  alpha-ribazole + adenosylcob(III)inamide-GDP = adenosylcob(III)alamin + GMP + H(+) [RHEA:16049]

Sub-pathway: precorrin-2 from uroporphyrinogen III
Step 1 of 1: uroporphyrinogen-III C-methyltransferase (EC 2.1.1.107); precorrin-2 dehydrogenase (EC 1.3.1.76); sirohydrochlorin ferrochelatase (EC 4.99.1.4). Genes: cobA (D7V32_09015, A0A3A8E8Q4), cobA (D7V32_04830, A0A3A8ES51)
  uroporphyrinogen III + 2 S-adenosyl-L-methionine = precorrin-2 + 2 S-adenosyl-L-homocysteine + H(+) [RHEA:32459]
  precorrin-2 + NAD(+) = sirohydrochlorin + NADH + 2 H(+) [RHEA:15613]
  siroheme + 2 H(+) = sirohydrochlorin + Fe(2+) [RHEA:24360]

Pathway: adenosylcobalamin biosynthesis (cofactor biosynthesis) in Acinetobacter tianfuensis.
